Betaine biosynthesis via choline pathway in Aegotheles bennettii

Class: Amine and polyamine biosynthesis. Proteins placed by automatic annotation (unreviewed entries).

Sub-pathway: betaine aldehyde from choline (cytochrome c reductase route)
Step 1 of 1: choline dehydrogenase (EC 1.1.99.1). Genes: Chdh (AEGBEN_R07500, A0A7K6UPR7)
  choline + A = betaine aldehyde + AH2 [RHEA:17433]
